A KEGG organism pathway
Organism: Chania multitudinisentens (Prokaryotes > Bacteria > Enterobacteria > Chania)
Projected from a reference pathway through KEGG orthologs, so not all of it need apply to this organism.

Reaction sequence 1
1) GTP => 2,5-Diamino-6-(5-phospho-D-ribosylamino)pyrimidin-4(3H)-one. GTP + 4 H2O <=> Formate + 2,5-Diamino-6-(5-phospho-D-ribosylamino)pyrimidin-4(3H)-one + 2 Orthophosphate (R00425, EC 3.5.4.25). Catalysed by GTP cyclohydrolase II: ribA (Z042_00220).
2) 2,5-Diamino-6-(5-phospho-D-ribosylamino)pyrimidin-4(3H)-one => 5-Amino-6-(5'-phosphoribosylamino)uracil. 2,5-Diamino-6-(5-phospho-D-ribosylamino)pyrimidin-4(3H)-one + H2O <=> 5-Amino-6-(5'-phosphoribosylamino)uracil + Ammonia (R03459, EC 3.5.4.26). Catalysed by diaminohydroxyphosphoribosylaminopyrimidine deaminase / 5-amino-6-(5-phosphoribosylamino)uracil reductase: ribD (Z042_18775).
3) 5-Amino-6-(5'-phosphoribosylamino)uracil => 5-Amino-6-(5'-phospho-D-ribitylamino)uracil. 5-Amino-6-(5'-phospho-D-ribitylamino)uracil + NADP+ <=> 5-Amino-6-(5'-phosphoribosylamino)uracil + NADPH + H+ (R03458, EC 1.1.1.193). Catalysed by diaminohydroxyphosphoribosylaminopyrimidine deaminase / 5-amino-6-(5-phosphoribosylamino)uracil reductase: ribD.
4) 5-Amino-6-(5'-phospho-D-ribitylamino)uracil => 5-Amino-6-(1-D-ribitylamino)uracil. 5-Amino-6-(5'-phospho-D-ribitylamino)uracil + H2O <=> 5-Amino-6-(1-D-ribitylamino)uracil + Orthophosphate (R07280, EC 3.1.3.104). Catalysed by FMN hydrolase / 5-amino-6-(5-phospho-D-ribitylamino)uracil phosphatase: Z042_12940.
5) New starting compound: D-Ribulose 5-phosphate => L-3,4-Dihydroxybutan-2-one 4-phosphate. D-Ribulose 5-phosphate <=> L-3,4-Dihydroxybutan-2-one 4-phosphate + Formate (R07281, EC 4.1.99.12). Catalysed by 3,4-dihydroxy 2-butanone 4-phosphate synthase: ribB (Z042_08275).
6) 5-Amino-6-(1-D-ribitylamino)uracil + L-3,4-Dihydroxybutan-2-one 4-phosphate => 6,7-Dimethyl-8-(D-ribityl)lumazine. 5-Amino-6-(1-D-ribitylamino)uracil + L-3,4-Dihydroxybutan-2-one 4-phosphate <=> 6,7-Dimethyl-8-(D-ribityl)lumazine + 2 H2O + Orthophosphate (R04457, EC 2.5.1.78). Catalysed by 6,7-dimethyl-8-ribityllumazine synthase: ribH (Z042_18780).
7) 6,7-Dimethyl-8-(D-ribityl)lumazine => Riboflavin. 2 6,7-Dimethyl-8-(D-ribityl)lumazine <=> Riboflavin + 5-Amino-6-(1-D-ribitylamino)uracil (R00066, EC 2.5.1.9). Catalysed by riboflavin synthase: Z042_24285.
8) Riboflavin => FMN. ATP + Riboflavin <=> ADP + FMN (R00549, EC 2.7.1.26). Catalysed by riboflavin kinase / FMN adenylyltransferase: Z042_17115.
9) FMN => FAD. ATP + FMN <=> Diphosphate + FAD (R00161, EC 2.7.7.2). Catalysed by riboflavin kinase / FMN adenylyltransferase: Z042_17115.

Further reactions
- FMN => Riboflavin. FMN + H2O <=> Riboflavin + Orthophosphate (R00548, EC 3.1.3.102, 3.1.3.2). Catalysed by acid phosphatase (class A): Z042_02300; FMN hydrolase / 5-amino-6-(5-phospho-D-ribitylamino)uracil phosphatase: Z042_12940.
- Riboflavin => Reduced riboflavin. Reduced riboflavin + NADP+ <=> Riboflavin + NADPH + H+ (R05707, EC 1.5.1.41). Catalysed by NAD(P)H-flavin reductase: fre (Z042_13380).
- FMN => Reduced FMN. Reduced FMN + NAD+ <=> FMN + NADH + H+ (R05705, EC 1.5.1.36, 1.5.1.41). Catalysed by flavin reductase (NADH): hpaC (Z042_16845); NAD(P)H-flavin reductase: fre; 4-hydroxyphenylacetate 3-hydroxylase, reductase component: Z042_02310.
- Dimethylallyl phosphate + Reduced FMN => Prenylated FMNH2. Dimethylallyl phosphate + Reduced FMN <=> Prenylated FMNH2 + Orthophosphate (R11225, EC 2.5.1.129). Catalysed by flavin prenyltransferase: Z042_03515.
- FMN => Reduced FMN. Reduced FMN + NADP+ <=> FMN + NADPH + H+ (R05706, EC 1.5.1.38). Catalysed by FMN reductase: Z042_22015.
- Riboflavin => Reduced riboflavin. Reduced riboflavin + NAD+ <=> Riboflavin + NADH + H+ (R09750, EC 1.5.1.36, 1.5.1.41). Catalysed by flavin reductase (NADH): hpaC; NAD(P)H-flavin reductase: fre; 4-hydroxyphenylacetate 3-hydroxylase, reductase component: Z042_02310.
- FAD => FADH2. FADH2 + NAD+ <=> FAD + NADH + H+ (R09748, EC 1.5.1.36). Catalysed by flavin reductase (NADH): hpaC; 4-hydroxyphenylacetate 3-hydroxylase, reductase component: Z042_02310.
- Dimethylallyl diphosphate => Dimethylallyl phosphate. Dimethylallyl diphosphate + H2O <=> Dimethylallyl phosphate + Orthophosphate (R12896, EC 3.6.1.-). Catalysed by ADP-ribose diphosphatase: nudF (Z042_08195); phosphatase NudJ: Z042_23625.
- Prenol => Dimethylallyl phosphate. Prenol + ATP <=> Dimethylallyl phosphate + ADP (R12897, EC 2.7.1.-). Catalysed by hydroxyethylthiazole kinase: Z042_04860.

Name of this pathway: Riboflavin metabolism - Chania multitudinisentens
KEGG pathway sfo00740
Class: Metabolism > Metabolism of cofactors and vitamins

Modules complete in this genome
- Riboflavin biosynthesis, plants and bacteria, GTP => riboflavin/FMN/FAD (M00125)
